Organism: Setaria viridis
Source: MapMan bin assignment (PLAZA 5.0)

Genes assigned to this bin (4):
LOC117838452, LOC117841080, LOC117843852, LOC117847008

MapMan bin: Lipid metabolism > fatty acid biosynthesis > mitochondrial fatty acid synthase (mtFAS) system > acyl carrier protein (mtACP)
Identifier: 5.1.5.1
Parent bin: Lipid metabolism > fatty acid biosynthesis > mitochondrial fatty acid synthase (mtFAS) system
